Alpha-ribazole biosynthesis in Vibrio celticus

Class: Nucleoside biosynthesis. Proteins placed by automatic annotation (unreviewed entries).

Sub-pathway: alpha-ribazole from 5,6-dimethylbenzimidazole
Step 1 of 2: nicotinate-nucleotide--dimethylbenzimidazole phosphoribosyltransferase (EC 2.4.2.21). Genes: cobT_2 (VCE7224_03395, A0A1C3JHF1)
  5,6-dimethylbenzimidazole + nicotinate beta-D-ribonucleotide = alpha-ribazole 5'-phosphate + nicotinate + H(+) [RHEA:11196]
